Organism: Triticum dicoccoides
Source: MapMan bin assignment (PLAZA 5.0)

Genes assigned to this bin (2):
- LOC119363257 (protein TIME FOR COFFEE-like)
- TRIDC2AG025470

MapMan bin: Multi-process regulation > circadian clock system > circadian clock regulator (TIC)
Identifier: 27.1.7
Parent bin: Multi-process regulation > circadian clock system
